DTTP biosynthesis in Moraxella lacunata

Class: Pyrimidine metabolism. Proteins placed by automatic annotation (unreviewed entries).

Member: thymidylate synthase (EC 2.1.1.45). Genes: thyA (NCTC7911_01694, A0A378QHC2)
  dUMP + (6R)-5,10-methylene-5,6,7,8-tetrahydrofolate = 7,8-dihydrofolate + dTMP [RHEA:12104]
